L-phenylalanine biosynthesis in Hydrogenophaga crocea

Class: Amino-acid biosynthesis. Proteins placed by automatic annotation (unreviewed entries).

Sub-pathway: phenylpyruvate from prephenate
Step 1 of 1: prephenate dehydratase (EC 4.2.1.51); chorismate mutase (EC 5.4.99.5). Genes: pheA (G9Q37_03885, A0A6G8IDR2)
  prephenate + H(+) = 3-phenylpyruvate + CO2 + H2O [RHEA:21648]
  chorismate = prephenate [RHEA:13897]
